Pathway: Neuroactive ligand signaling - Ceratitis capitata (Mediterranean fruit fly)
KEGG pathway ccat04082
Organism: Ceratitis capitata (Mediterranean fruit fly) (Eukaryotes > Animals > Insects > Diptera)
Derived from the reference map by orthology, which does not show that the pathway is active here.
Only part of this genome's gene assignments is listed here.
Class: Environmental Information Processing > Signaling molecules and interaction

Neuroactive ligand signaling is a process where receptors and ligands on the cell membrane initiate intracellular signaling pathways. It plays a crucial role in the development of various brain disorders.

Interactions and regulation (reference wiring, genes placed by orthology):
- Key: -> activation, -| inhibition, => induced expression, =| repressed expression, --- binding, -+- dissociation, ..> indirect effect, -/- lost interaction, ... state change.
- 101454569 [GNAQ] -> norpA/Plc21C
- norpA/Plc21C is linked to Pkc53E/inaC via Diacylglycerol
- L-Glutamate is linked to 101455575 [GRM3], Nmdar1/Nmdar2, GluRIB and Eaat2 (relation type not given)
- 101455575 [GRM3] -> Gbeta5 group (Gbeta5, Galphai, Galphao, Gbeta13F, Ggamma30A)
- Gbeta5 group -| rut group (rut, Adcy2, Ac3, Adcy8, Ac13E)
- Calcium cation/Sodium cation is linked to Nmdar1/Nmdar2 (relation type not given)
- Sodium cation is linked to GluRIB (relation type not given)
- Galphas -> rut group
- rut group is linked to Pka-C1 via 3',5'-Cyclic AMP
- L-Adrenaline/L-Noradrenaline is linked to prt (relation type not given)
- L-Glutamate is linked to VGlut (relation type not given)
- Histamine is linked to prt (relation type not given)
- 4-Aminobutanoate is linked to GABA-B-R2/GABA-B-R1/GABA-B-R3 (relation type not given)
- GABA-B-R2/GABA-B-R1/GABA-B-R3 -> Gbeta5 group
- Glycine is linked to List/101448846 [SLC6A5_9]/101457061 [SLC6A5_9] (relation type not given)
- 4-Aminobutanoate is linked to VGAT (relation type not given)
- Acetylcholine is linked to mAChR-A/mAChR-B (relation type not given)
- mAChR-A/mAChR-B -> 101454569 [GNAQ]
- Glycine is linked to VGAT (relation type not given)
- 101457905 [ACHE]/101460475 [ACHE] is linked to ChAT via Choline
- ChAT is linked to VAChT via Acetylcholine
- ATP is linked to MFS18 (relation type not given)
- Dopamine is linked to Dop1R1, Dop2R and DAT (relation type not given)
- Dop1R1 -> 101454569 [GNAQ]
- Dop2R -> Gbeta5 group
- Dopamine is linked to prt (relation type not given)
- Serotonin is linked to 5-HT2A/5-HT2B, 5-HT7, 101451475 [HTR1]/101457165 [HTR1]/101457345 [HTR1] and 101454618 [SLC6A4] (relation type not given)
- 101451475 [HTR1]/101457165 [HTR1]/101457345 [HTR1] -> Gbeta5 group
- 5-HT7 -> Galphas
- 5-HT2A/5-HT2B -> 101454569 [GNAQ]
- TkR99D/TkR86C -> 101454569 [GNAQ]
- Serotonin is linked to prt (relation type not given)

Genes:
- ChAT (101451626): choline O-acetyltransferase [K00623; EC 2.3.1.6]
- 101457905: acetylcholinesterase-like [K01049; EC 3.1.1.7]
- 101460475: venom carboxylesterase-6 [K01049; EC 3.1.1.7]
- Pkc53E (101461006): protein kinase C, brain isozyme isoform X1 [K02677; EC 2.7.11.13]
- inaC (101461191): protein kinase C, eye isozyme [K02677; EC 2.7.11.13]
- mAChR-A (101449846): muscarinic acetylcholine receptor DM1 [K04131]
- mAChR-B (101457614): probable muscarinic acetylcholine receptor gar-1 [K04131]
- Dop1R1 (101449304): dopamine receptor 1 isoform X2 [K04144]
- Dop2R (101452623): dopamine D2-like receptor [K04145]
- 101451475: 5-hydroxytryptamine receptor 2A [K04153]
- 101457165: 5-hydroxytryptamine receptor 2A [K04153]
- 101457345: 5-hydroxytryptamine receptor 2B [K04153]
- 5-HT2A (101456430): muscarinic acetylcholine receptor gar-3 [K04157]
- 5-HT2B (101458788): uncharacterized protein LOC101458788 [K04157]
- 5-HT7 (101451672): 5-hydroxytryptamine receptor 1 [K04163]
- TkR99D (101450194): tachykinin-like peptides receptor 99D [K04224]
- TkR86C (101454278): tachykinin-like peptides receptor 86C [K04224]
- Pka-C1 (101449493): cAMP-dependent protein kinase catalytic subunit [K04345; EC 2.7.11.11]
- Galphao (101448728): guanine nucleotide-binding protein G(o) subunit alpha [K04534]
- Gbeta13F (101453203): guanine nucleotide-binding protein G(I)/G(S)/G(T) subunit beta-1 [K04536]
- Gbeta5 (101456443): guanine nucleotide-binding protein subunit beta-5 [K04539]
- Ggamma30A (101453499): guanine nucleotide-binding protein G(I)/G(S)/G(O) subunit gamma-13 [K04547]
- 101455575: metabotropic glutamate receptor-like isoform X1 [K04606]
- GABA-B-R2 (101448314): gamma-aminobutyric acid type B receptor subunit 2 isoform X2 [K04615]
- GABA-B-R1 (101448580): gamma-aminobutyric acid type B receptor subunit 1 [K04615]
- GABA-B-R3 (101452565): uncharacterized protein LOC101452565 [K04615]
- Galphai (101462269): guanine nucleotide-binding protein G(i) subunit alpha [K04630]
- Galphas (101454956): guanine nucleotide-binding protein G(s) subunit alpha [K04632]
- 101454569: G protein alpha q subunit-like [K04634]
- DAT (101456969): solute carrier family 6 (neurotransmitter transporter, dopamine) member 3 [K05036]
- 101454618: solute carrier family 6 (neurotransmitter transporter, serotonin) member 4 [K05037]
- 101448846: sodium-dependent nutrient amino acid transporter 1 [K05038]
- 101457061: sodium- and chloride-dependent glycine transporter 1 [K05038]
- List (101463049): sodium-dependent nutrient amino acid transporter 1 isoform X1 [K05038]
- GluRIB (101449576): glutamate receptor 3 [K05199]
- Nmdar1 (101454040): glutamate receptor ionotropic, NMDA 1 [K05208]
- Nmdar2 (101450943): glutamate receptor ionotropic, NMDA 2B [K05210]
- Eaat2 (101461470): solute carrier family 1 (glial high affinity glutamate transporter), member 2 [K05613]
- norpA (101450615): 1-phosphatidylinositol 4,5-bisphosphate phosphodiesterase isoform X2 [K05858; EC 3.1.4.11]
- Plc21C (101454244): 1-phosphatidylinositol 4,5-bisphosphate phosphodiesterase classes I and II isoform X2 [K05858; EC 3.1.4.11]
- rut (101452382): Ca(2+)\/calmodulin-responsive adenylate cyclase isoform X1 [K08041; EC 4.6.1.1]
- Adcy2 (101458244): adenylate cyclase type 2 isoform X1 [K08042; EC 4.6.1.1]
- Ac3 (101452921): adenylate cyclase type 3 [K08043; EC 4.6.1.1]
- Adcy8 (101449938): adenylate cyclase type 8 isoform X1 [K08048; EC 4.6.1.1]
- Ac13E (101454975): adenylate cyclase type 9 isoform X1 [K08049; EC 4.6.1.1]
- prt (101457960): synaptic vesicular amine transporter [K08155]
- VGlut (101458580): MFS transporter, ACS family, solute carrier family 17 (sodium-dependent inorganic phosphate cotransporter), member 6/7/8 [K12302]
- MFS18 (101463273): MFS transporter, ACS family, solute carrier family 17 (sodium-dependent inorganic phosphate cotransporter), member 9 [K12303]
- ChT (101452879): solute carrier family 5 (high affinity choline transporter), member 7 [K14387]
- VAChT (101449623): MFS transporter, DHA1 family, solute carrier family 18 (vesicular acetylcholine transporter), member A3 [K14636]
- VGAT (101450127): solute carrier family 32 (vesicular inhibitory amino acid transporter) [K15015]
